ABC transporters - Aquimarina rhodophyticola
KEGG pathway arho02010
Organism: Aquimarina rhodophyticola (Prokaryotes > Bacteria > Bacteroidota > Aquimarina)
The steps and any description are KEGG's general ones. This genome's genes are matched to them by orthology.
Only part of this genome's gene assignments is listed here.
Class: Environmental Information Processing > Membrane transport

[Interactions and regulation (reference wiring, genes placed by orthology)]
Lipopolysaccharide is linked to lptB (relation type not given).
Zinc cation/Manganese/Fe2+ is linked to ACE939_01880 [troD] (relation type not given).

[Genes]
lptB (ACE939_09490): lipopolysaccharide export system ATP-binding protein [K06861; EC 7.5.2.5]
ACE939_01880: metal ABC transporter permease [K11709]
